Propanoate metabolism in Photobacterium phosphoreum
Subsystem of Photobacterium_phosphoreum_MAG_01__testmultiplegenomes_RAST_fbamodel_SEED_model (TheMEMOLab/SalmonMicrobialGenomeAtlas_SMGA), a genome-scale metabolic model of Photobacterium phosphoreum. It holds 5 reactions and 5 genes.
The model file names no subsystems; reactions are grouped by the subsystem or pathway that their identifiers have in BiGG, VMH, KEGG or MetaCyc, so a group may be only a fragment of its pathway.

- CoA + 2-Oxobutyrate <=> Formate + Propionyl-CoA in the cytosol_0. propanoyl CoA formate C propanoyltransferase (EC 2.3.1.-, 2.3.1.54), encoded by Photobacterium_phosphoreum_MAG_01__testmultiplegenomes.RAST.CDS.1307.
- Phosphate + Propionyl-CoA <=> CoA + Propionyl phosphate in the cytosol_0. propanoyl CoA phosphate propanoyltransferase (EC 2.3.1.-, 2.3.1.222, 2.3.1.8), encoded by Photobacterium_phosphoreum_MAG_01__testmultiplegenomes.RAST.CDS.1323.
- CoA + Propionyladenylate => AMP + H+ + Propionyl-CoA in the cytosol_0. Propionyladenylate CoA propionyltransferase (EC 6.2.1.1, 6.2.1.17), encoded by Photobacterium_phosphoreum_MAG_01__testmultiplegenomes.RAST.CDS.407.
- Methylisocitrate <=> H2O + cis-2-Methylaconitate in the cytosol_0. (2S,3R)-3-Hydroxybutane-1,2,3-tricarboxylate hydro-lyase (EC 4.2.1.99), encoded by Photobacterium_phosphoreum_MAG_01__testmultiplegenomes.RAST.CDS.1039.
- NADH + H+ + Propanal <=> NAD + Optal in the cytosol_0. Propane-1,3-diol:NAD+ 1-oxidoreductase (EC 1.1.1.1, 1.1.1.202), encoded by Photobacterium_phosphoreum_MAG_01__testmultiplegenomes.RAST.CDS.325.